Pathway: Salivary secretion - Budorcas taxicolor (takin)
KEGG pathway btax04970
Organism: Budorcas taxicolor (takin) (Eukaryotes > Animals > Mammals > Artiodactyla)
Projected from a reference pathway through KEGG orthologs, so not all of it need apply to this organism.
Class: Organismal Systems > Digestive system

[Interactions and regulation (reference wiring, genes placed by orthology)]
  L-Noradrenaline activates ADRB1/ADRB2/ADRB3 and ADRA1A/ADRA1B/ADRA1D.
  ADRB1/ADRB2/ADRB3 activates GNAS/128058829 [GNAS].
  GNAS/128058829 [GNAS] activates ADCY1 group (ADCY1, ADCY2, ADCY3, ADCY4, ADCY5, ADCY6, ADCY7, ADCY8, ADCY9).
  ADCY1 group activates 3',5'-Cyclic AMP.
  3',5'-Cyclic AMP activates PRKACB/PRKACA.
  PRKACB/PRKACA acts indirectly on VAMP2.
  ADRA1A/ADRA1B/ADRA1D activates GNAQ.
  GNAQ activates PLCB2 group (PLCB2, PLCB1, PLCB4, PLCB3).
  PLCB2 group activates Diacylglycerol and D-myo-Inositol 1,4,5-trisphosphate.
  Diacylglycerol activates PRKCA/PRKCB/PRKCG.
  D-myo-Inositol 1,4,5-trisphosphate activates ITPR1/ITPR2/ITPR3.
  Acetylcholine activates CHRM3.
  CHRM3 activates GNAQ.
  Calcium cation activates CALML4 group (CALML4, CALM1, CALM2, CALML6, CALM3, 128058230 [CALM]).
  Calcium cation acts indirectly on KCNN4, KCNMA1, BEST2 and AQP5.
  CALML4 group activates NOS1.
  NOS1 activates Nitric oxide.
  Nitric oxide activates GUCY1A2 group (GUCY1A2, GUCY1A1, GUCY1B1, 128057740 [GUCY1B]).
  GUCY1A2 group activates 3',5'-Cyclic GMP.
  3',5'-Cyclic GMP activates PRKG1/PRKG2.
  PRKG1/PRKG2 activates CD38/BST1.
  CD38/BST1 activates Cyclic ADP-ribose.
  Cyclic ADP-ribose activates RYR3.
  AQP5 changes state to AQP5.

[Genes]
  128044657: alpha-amylase 2B [K01176; EC 3.2.1.1]
  128045550: alpha-amylase 1B-like [K01176; EC 3.2.1.1]
  CD38 (128049963): ADP-ribosyl cyclase/cyclic ADP-ribose hydrolase 1 [K01242; EC 3.2.2.6, 2.4.99.20]
  128044333: sodium\/potassium-transporting ATPase subunit alpha-2 [K01539; EC 7.2.2.13]
  128044334: sodium\/potassium-transporting ATPase subunit alpha-4 [K01539; EC 7.2.2.13]
  ATP1A1 (128044903): sodium/potassium-transporting ATPase subunit alpha-1 [K01539; EC 7.2.2.13]
  ATP1A3 (128063966): sodium/potassium-transporting ATPase subunit alpha-3 [K01539; EC 7.2.2.13]
  ATP1B3 (128047663): sodium/potassium-transporting ATPase subunit beta-3 [K01540]
  ATP1B1 (128061193): sodium/potassium-transporting ATPase subunit beta-1 [K01540]
  ATP1B2 (128065125): sodium/potassium-transporting ATPase subunit beta-2 [K01540]
  ATP1B4 (128069887): protein ATP1B4 isoform X1 [K01540]
  CALML4 (128053757): calmodulin-like protein 4 isoform X1 [K02183]
  CALM1 (128054267): calmodulin-1 [K02183]
  CALM2 (128056684): calmodulin-2 [K02183]
  128058230: calmodulin-like [K02183]
  CALML6 (128061269): LOW QUALITY PROTEIN: calmodulin-like protein 6 [K02183]
  CALM3 (128063810): calmodulin-3 [K02183]
  PRKCA (128065393): protein kinase C alpha type isoform X1 [K02677; EC 2.7.11.13]
  CHRM3 (128048297): muscarinic acetylcholine receptor M3 [K04131]
  ADRA1A (128052693): alpha-1A adrenergic receptor [K04135]
  ADRA1B (128051297): alpha-1B adrenergic receptor [K04136]
  ADRA1D (128058642): alpha-1D adrenergic receptor [K04137]
  ADRB1 (128067997): beta-1 adrenergic receptor [K04141]
  ADRB2 (128050904): beta-2 adrenergic receptor [K04142]
  ADRB3 (128068312): beta-3 adrenergic receptor [K04143]
  PRKACB (128044465): cAMP-dependent protein kinase catalytic subunit beta [K04345; EC 2.7.11.11]
  PRKACA (128050339): cAMP-dependent protein kinase catalytic subunit alpha [K04345; EC 2.7.11.11]
  GNAS (128058250): guanine nucleotide-binding protein G(s) subunit alpha isoforms XLas [K04632]
  128058829: guanine nucleotide-binding protein G(s) subunit alpha [K04632]
  GNAQ (128052307): guanine nucleotide-binding protein G(q) subunit alpha [K04634]
  KCNMA1 (128047934): calcium-activated potassium channel subunit alpha-1 isoform X1 [K04936]
  KCNN4 (128063273): potassium intermediate/small conductance calcium-activated channel subfamily N member 4 [K04945]
  ITPR1 (128046429): inositol 1,4,5-trisphosphate receptor type 1 [K04958]
  ITPR2 (128048527): inositol 1,4,5-trisphosphate receptor type 2 [K04959]
  ITPR3 (128056281): inositol 1,4,5-trisphosphate receptor type 3 [K04960]
  RYR3 (128054439): ryanodine receptor 3 [K04963]
  TRPV6 (128046686): transient receptor potential cation channel subfamily V member 6 [K04975]
  SLC9A1 (128063641): sodium/hydrogen exchanger 1 isoform X1 [K05742]
  ATP2B1 (128048310): plasma membrane calcium-transporting ATPase 1 [K05850; EC 7.2.2.10]
  ATP2B2 (128056529): plasma membrane calcium-transporting ATPase 2 [K05850; EC 7.2.2.10]
  ATP2B4 (128061581): plasma membrane calcium-transporting ATPase 4 [K05850; EC 7.2.2.10]
  128061892: plasma membrane calcium-transporting ATPase 4-like [K05850; EC 7.2.2.10]
  ATP2B3 (128069702): plasma membrane calcium-transporting ATPase 3 [K05850; EC 7.2.2.10]
  PLCB2 (128054050): 1-phosphatidylinositol 4,5-bisphosphate phosphodiesterase beta-2 [K05858; EC 3.1.4.11]
  PLCB1 (128058011): 1-phosphatidylinositol 4,5-bisphosphate phosphodiesterase beta-1 [K05858; EC 3.1.4.11]
  PLCB4 (128058303): 1-phosphatidylinositol 4,5-bisphosphate phosphodiesterase beta-4 [K05858; EC 3.1.4.11]
  PLCB3 (128068545): 1-phosphatidylinositol 4,5-bisphosphate phosphodiesterase beta-3 [K05858; EC 3.1.4.11]
  PRKG1 (128068042): cGMP-dependent protein kinase 1 [K07376; EC 2.7.11.12]
  ADCY1 (128046764): adenylate cyclase type 1 [K08041; EC 4.6.1.1]
  ADCY2 (128066123): adenylate cyclase type 2 [K08042; EC 4.6.1.1]
  ADCY3 (128056879): adenylate cyclase type 3 [K08043; EC 4.6.1.1]
  ADCY4 (128053854): adenylate cyclase type 4 isoform X1 [K08044; EC 4.6.1.1]
  ADCY5 (128067499): adenylate cyclase type 5 [K08045; EC 4.6.1.1]
  ADCY6 (128047362): adenylate cyclase type 6 isoform X1 [K08046; EC 4.6.1.1]
  ADCY7 (128063240): adenylate cyclase type 7 [K08047; EC 4.6.1.1]
  ADCY8 (128059256): adenylate cyclase type 8 [K08048; EC 4.6.1.1]
  ADCY9 (128043555): adenylate cyclase type 9 [K08049; EC 4.6.1.1]
  AQP5 (128048548): aquaporin-5 [K09867]
  SLC12A2 (128050660): solute carrier family 12 (sodium/potassium/chloride transporter), member 2 [K10951]
  GUCY1A2 (128060648): guanylate cyclase soluble subunit alpha-2 [K12318; EC 4.6.1.2]
  GUCY1A1 (128062409): guanylate cyclase soluble subunit alpha-1 [K12318; EC 4.6.1.2]
  128057740: LOW QUALITY PROTEIN: guanylate cyclase soluble subunit beta-2-like [K12319; EC 4.6.1.2]
  GUCY1B1 (128062227): guanylate cyclase soluble subunit beta-1 [K12319; EC 4.6.1.2]
  LPO (128065202): lactoperoxidase [K12550; EC 1.11.1.7]
  NOS1 (128062518): nitric oxide synthase, brain [K13240; EC 1.14.13.39]
  VAMP2 (128064555): vesicle-associated membrane protein 2 [K13504]
  SLC4A2 (128047049): LOW QUALITY PROTEIN: anion exchange protein 2 [K13855]
  BEST2 (128051254): bestrophin-2 [K13879]
  128058181: cystatin-C [K13899]
  MUC5B (128068604): LOW QUALITY PROTEIN: mucin-5B [K13908]
  MUC5AC (128068605): LOW QUALITY PROTEIN: mucin-5AC [K13908]
  DMBT1 (128067765): deleted in malignant brain tumors 1 protein [K13912]
  128067769: deleted in malignant brain tumors 1 protein [K13912]
  128047846: lysozyme C-2-like [K13915; EC 3.2.1.17]
  128047851: LOW QUALITY PROTEIN: lysozyme C-1-like [K13915; EC 3.2.1.17]
  128047876: lysozyme C-1 [K13915; EC 3.2.1.17]
  128047947: LOW QUALITY PROTEIN: lysozyme C, tracheal isozyme-like [K13915; EC 3.2.1.17]
  128048022: lysozyme C, kidney isozyme [K13915; EC 3.2.1.17]
  128048330: LOW QUALITY PROTEIN: lysozyme C, milk isozyme-like [K13915; EC 3.2.1.17]
  128048559: lysozyme C, intestinal isozyme [K13915; EC 3.2.1.17]
  128048560: lysozyme C-1 [K13915; EC 3.2.1.17]
  128048561: lysozyme C, milk isozyme-like [K13915; EC 3.2.1.17]
  128044872: cathelicidin antimicrobial peptide [K13916]
  128044882: cathelicidin antimicrobial peptide [K13916]
  128044892: cathelicidin antimicrobial peptide [K13916]
  128047318: cathelicidin antimicrobial peptide [K13916]
  128047431: cathelicidin antimicrobial peptide [K13916]
  128047519: cathelicidin antimicrobial peptide [K13916]
  128047628: cathelicidin antimicrobial peptide [K13916]
  128047922: cathelicidin antimicrobial peptide [K13916]
  128054233: cathelicidin antimicrobial peptide [K13916]
  BST1 (128049684): ADP-ribosyl cyclase\/cyclic ADP-ribose hydrolase 2 [K18152; EC 3.2.2.6, 2.4.99.20]
  PRKG2 (128049712): cGMP-dependent protein kinase 2 [K19477; EC 2.7.11.12]
  PRKCB (128066420): protein kinase C beta type [K19662; EC 2.7.11.13]
  PRKCG (128063096): protein kinase C gamma type [K19663; EC 2.7.11.13]
